L-phenylalanine degradation in Roseivivax marinus

Class: Amino-acid degradation. Proteins placed by automatic annotation (unreviewed entries).

Other members. Genes: ATO8_04296 (W4HNT1)
